Circadian rhythm - fly - Apis cerana (Asiatic honeybee)
KEGG pathway acer04711
Organism: Apis cerana (Asiatic honeybee) (Eukaryotes > Animals > Insects > Hymenoptera)
Projected from a reference pathway through KEGG orthologs, so not all of it need apply to this organism.
Class: Organismal Systems > Environmental adaptation

## Interactions and regulation (reference wiring, genes placed by orthology)
  The complex of 107998684 [LSM12] + 108002787 [ATXN2] + tyf indirectly activates per.
  per activates per.
  per changes state to per.
  per changes state to per.
  per inhibits the complex of cyc + Clk.
  The complex of cyc + Clk induces expression of per, cwo, 107995144 [VRI] and 107995479 [HLF].
  107995479 [HLF] induces expression of Clk and cyc.
  107995144 [VRI] represses expression of Clk and cyc.

## Genes
  per (107998360): period circadian protein [K02633]
  107998684: protein LSM12 homolog [K23643]
  108002787: ataxin-2-like protein isoform X1 [K23625]
  tyf (107994901): probable serine/threonine-protein kinase DDB_G0282963 isoform X1 [K23644]
  Clk (107994898): circadian locomoter output cycles protein kaput [K02223; EC 2.3.1.48]
  cyc (107998496): protein cycle [K02296]
  cwo (108003713): transcription factor cwo isoform X1 [K27237]
  107995144: ataxin-2 homolog isoform X1 [K12114]
  107995479: thyrotroph embryonic factor isoform X1 [K09057]
  108000569: glycogen synthase kinase-3 beta-like isoform X8 [K03083; EC 2.7.11.26]
